A KEGG organism pathway
Organism: Echinops telfairi (small Madagascar hedgehog) (Eukaryotes > Animals > Mammals > other Eutheria)
Derived from the reference map by orthology, which does not show that the pathway is active here.

[Interactions and regulation (reference wiring, genes placed by orthology)]
- UDP-N-acetyl-alpha-D-glucosamine activates CAMK2G group (CAMK2G, CAMK2D, CAMK2A, CAMK2B), TNNI3 and PLN.
- UDP-N-acetyl-alpha-D-glucosamine inhibits SP1.
- CAMK2G group activates RYR2.
- SP1 indirectly activates ATP2A3/ATP2A2/ATP2A1.
- PRKCB indirectly activates NFKB1/RELA.
- NFKB1/RELA induces expression of MMP2/MMP9, COL1A2/COL1A1/COL3A1 and TGFB1/TGFB2/TGFB3.
- NFKB1/RELA indirectly activates AGT, REN and CMA1.
- [Protein]-N(epsilon)-(carboxymethyl)lysine/[Protein]-N(epsilon)-(carboxyethyl)lysine/[Protein]-pyrraline indirectly activates NFKB1/RELA.
- [Protein]-N(epsilon)-(carboxymethyl)lysine/[Protein]-N(epsilon)-(carboxyethyl)lysine/[Protein]-pyrraline activates AGER.
- AGER indirectly activates MAPK13 group (MAPK13, MAPK14, MAPK11, MAPK12), the complex of CYBB + 101658151 [CYBA] + NCF1 + NCF2 + RAC1/RAC2 + NCF4, NFKB1/RELA and MAPK10/MAPK9/MAPK8.
- REN activates Angiotensin I.
- Hydrogen peroxide/Superoxide indirectly activates NFKB1/RELA.
- CMA1 activates Angiotensin II.
- AGTR1 indirectly activates the complex of CYBB + 101658151 [CYBA] + NCF1 + NCF2 + RAC1/RAC2 + NCF4.
- Fatty acid activates PPARA.
- PPARA induces expression of CPT1B, PDK4/PDK3/PDK2 and CD36.
- INS activates INSR.
- INSR activates IRS1 by phosphorylation.
- IRS1 has lost its interaction with PIK3CA group (PIK3CA, PIK3CB, PIK3CD, PIK3R1, PIK3R2, 101657368 [PIK3R1_2_3]).
- PIK3CA group has lost its interaction with Phosphatidylinositol-3,4,5-trisphosphate.
- Phosphatidylinositol-3,4,5-trisphosphate activates AKT2/AKT1/AKT3.
- AKT2/AKT1/AKT3 indirectly activates MTOR.
- AKT2/AKT1/AKT3 activates TBC1D4 by phosphorylation.
- AKT2/AKT1/AKT3 has lost its interaction with GSK3B.
- GSK3B inhibits GYS1/GYS2 by phosphorylation.
- GYS1/GYS2 activates Starch.
- N-Acylsphingosine activates PRKCA/PRKCD, PTPA, PPP1CA group (PPP1CA, PPP1CC, PPP1CB, 101656573 [PPP1C]), CTSD and PRKCZ.
- PRKCA/PRKCD inhibits IRS1 by phosphorylation.
- PDK4/PDK3/PDK2 inhibits PDHA1 group (PDHA1, PDHA2, PDHB, 101659257 [PDHA]).
- Hydrogen peroxide activates VDAC1 group (VDAC1, VDAC2, VDAC3, SLC25A5, SLC25A31, SLC25A4, PPIF, 101653907 [VDAC1], 101648707 [SLC25A4S], 101655091 [SLC25A4S], 101653289 [SLC25A4S], 101649341 [SLC25A4S], 101642037 [PPIF]).
- Hydrogen peroxide/Superoxide indirectly activates PRKCA/PRKCB/PRKCG.
- PRKCA/PRKCB/PRKCG indirectly inhibits NOS3.
- NOS3 activates Nitric oxide.
- UDP-N-acetyl-alpha-D-glucosamine inhibits NOS3.
- PARP1 inhibits GAPDH group (GAPDH, 105978642 [GAPDH], 101645056 [GAPDH], 101659821 [GAPDH], 101652698 [GAPDH], 101644672 [GAPDH], 101652412 [GAPDH], 101640691 [GAPDH], 105979225 [GAPDH], 115871329 [GAPDH]).
- TGFB1/TGFB2/TGFB3 activates TGFBR1/TGFBR2.
- TGFBR1/TGFBR2 activates SMAD2/SMAD3.
- SMAD2/SMAD3 induces expression of TGFB1/TGFB2/TGFB3, COL1A2/COL1A1/COL3A1 and MMP2/MMP9.
- 101656494 [ACE]/101656382 [ACE] activates Angiotensin II.
- Angiotensin II activates AGTR1.
- AGTR1 indirectly activates PLCB3 group (PLCB3, PLCB1, PLCB4, 101650582 [PLCB]).
- D-Glucose indirectly activates PRKCB.
- PRKCB indirectly activates TGFB1/TGFB2/TGFB3, COL1A2/COL1A1/COL3A1 and MMP2/MMP9.
- Diacylglycerol activates PLCB3 group and PRKCB.
- D-Glucose indirectly inhibits G6PD/101645792 [G6PD]/101650765 [G6PD].
- G6PD/101645792 [G6PD]/101650765 [G6PD] has lost its interaction with NADPH.
- GSR has lost its interaction with Glutathione.

[Genes]
- SLC2A1 (101659113): solute carrier family 2, facilitated glucose transporter member 1 [K07299]
- SLC2A4 (101659665): solute carrier family 2, facilitated glucose transporter member 4 [K07191]
- GFPT1 (101659644): glutamine--fructose-6-phosphate aminotransferase [isomerizing] 1 [K00820; EC 2.6.1.16]
- GFPT2 (101653282): glutamine--fructose-6-phosphate aminotransferase [isomerizing] 2 [K00820; EC 2.6.1.16]
- CAMK2G (101644337): calcium/calmodulin-dependent protein kinase type II subunit gamma [K04515; EC 2.7.11.17]
- CAMK2D (101651457): calcium/calmodulin-dependent protein kinase type II subunit delta isoform X3 [K04515; EC 2.7.11.17]
- CAMK2A (101664486): calcium/calmodulin-dependent protein kinase type II subunit alpha isoform X1 [K04515; EC 2.7.11.17]
- CAMK2B (101638605): calcium/calmodulin-dependent protein kinase type II subunit beta isoform X1 [K04515; EC 2.7.11.17]
- TNNI3 (101648930): troponin I, cardiac muscle [K12044]
- RYR2 (101639879): ryanodine receptor 2 [K04962]
- PLN (101644023): cardiac phospholamban [K05852]
- ATP2A3 (101661059): sarcoplasmic/endoplasmic reticulum calcium ATPase 3 [K05853; EC 7.2.2.10]
- ATP2A2 (101639123): sarcoplasmic/endoplasmic reticulum calcium ATPase 2 [K05853; EC 7.2.2.10]
- ATP2A1 (101651580): sarcoplasmic/endoplasmic reticulum calcium ATPase 1 [K05853; EC 7.2.2.10]
- SP1 (101656971): transcription factor Sp1 [K04684]
- AGT (101653271): angiotensinogen [K09821]
- REN (101642532): renin [K01380; EC 3.4.23.15]
- CMA1 (101640954): chymase isoform X2 [K01329; EC 3.4.21.39]
- PRKCB (101657103): protein kinase C beta type [K19662; EC 2.7.11.13]
- AGER (101646399): advanced glycosylation end product-specific receptor [K19722]
- CYBB (101640739): cytochrome b-245 heavy chain [K21421; EC 1.-.-.-]
- NCF1 (101654504): LOW QUALITY PROTEIN: neutrophil cytosol factor 1 [K08011]
- 101658151: cytochrome b-245 light chain [K08009]
- NCF2 (101649411): neutrophil cytosol factor 2 [K08010]
- NCF4 (101657587): LOW QUALITY PROTEIN: neutrophil cytosol factor 4 [K08012]
- RAC1 (101644576): ras-related C3 botulinum toxin substrate 1 [K04392]
- RAC2 (101656762): ras-related C3 botulinum toxin substrate 2 [K07860]
- AGTR1 (101646805): type-1 angiotensin II receptor [K04166]
- NFKB1 (101662652): nuclear factor NF-kappa-B p105 subunit isoform X1 [K02580]
- RELA (101663870): transcription factor p65 [K04735]
- MAPK13 (101657745): mitogen-activated protein kinase 13 [K04441; EC 2.7.11.24]
- MAPK14 (101656204): mitogen-activated protein kinase 14 isoform X1 [K04441; EC 2.7.11.24]
- MAPK11 (101653430): mitogen-activated protein kinase 11 [K04441; EC 2.7.11.24]
- MAPK12 (101653940): mitogen-activated protein kinase 12 isoform X1 [K04441; EC 2.7.11.24]
- MAPK10 (101654493): mitogen-activated protein kinase 10 isoform X1 [K04440; EC 2.7.11.24]
- MAPK9 (101653598): mitogen-activated protein kinase 9 isoform X1 [K04440; EC 2.7.11.24]
- MAPK8 (101645489): mitogen-activated protein kinase 8 isoform X1 [K04440; EC 2.7.11.24]
- MMP2 (101655753): 72 kDa type IV collagenase [K01398; EC 3.4.24.24]
- MMP9 (101662935): matrix metalloproteinase-9 [K01403; EC 3.4.24.35]
- COL1A2 (101647520): collagen alpha-2(I) chain [K06236]
- COL1A1 (101647433): collagen alpha-1(I) chain isoform X1 [K06236]
- COL3A1 (101645714): collagen alpha-1(III) chain isoform X1 [K19720]
- TGFB1 (101650988): transforming growth factor beta-1 proprotein [K13375]
- TGFB2 (101639819): transforming growth factor beta-2 proprotein isoform X2 [K13376]
- TGFB3 (101642513): transforming growth factor beta-3 proprotein [K13377]
- CD36 (101659291): platelet glycoprotein 4 [K06259]
- PPARA (101655834): peroxisome proliferator-activated receptor alpha [K07294]
- CPT1B (101651337): carnitine O-palmitoyltransferase 1, muscle isoform [K19523; EC 2.3.1.21]
- PDK4 (101650430): pyruvate dehydrogenase kinase, isozyme 4 [K00898; EC 2.7.11.2]
- PDK3 (101642479): pyruvate dehydrogenase kinase, isozyme 3 [K00898; EC 2.7.11.2]
- PDK2 (101648057): pyruvate dehydrogenase kinase, isozyme 2 [K00898; EC 2.7.11.2]
- PRKCA (101638289): protein kinase C alpha type [K02677; EC 2.7.11.13]
- PRKCD (101650810): protein kinase C delta type [K06068; EC 2.7.11.13]
- PTPA (101662700): serine/threonine-protein phosphatase 2A activator isoform X1 [K17605]
- PPP1CA (101653184): serine/threonine-protein phosphatase PP1-alpha catalytic subunit [K06269; EC 3.1.3.16]
- PPP1CC (101663948): serine/threonine-protein phosphatase PP1-gamma catalytic subunit isoform X1 [K06269; EC 3.1.3.16]
- 101656573: LOW QUALITY PROTEIN: serine/threonine-protein phosphatase PP1-gamma catalytic subunit-like [K06269; EC 3.1.3.16]
- PPP1CB (101638709): serine/threonine-protein phosphatase PP1-beta catalytic subunit [K06269; EC 3.1.3.16]
- CTSD (101654577): cathepsin D [K01379; EC 3.4.23.5]
- PRKCZ (101661315): protein kinase C zeta type [K18952; EC 2.7.11.13]
- CPT2 (101656559): carnitine O-palmitoyltransferase 2, mitochondrial [K08766; EC 2.3.1.21]
- INS (101641705): insulin [K04526]
- INSR (101657077): insulin receptor [K04527; EC 2.7.10.1]
- IRS1 (101650216): insulin receptor substrate 1 [K16172]
- PIK3CA (101641853): phosphatidylinositol 4,5-bisphosphate 3-kinase catalytic subunit alpha isoform [K00922; EC 2.7.1.153]
- PIK3CB (101654217): phosphatidylinositol 4,5-bisphosphate 3-kinase catalytic subunit beta isoform [K00922; EC 2.7.1.153]
- PIK3CD (101640675): phosphatidylinositol 4,5-bisphosphate 3-kinase catalytic subunit delta isoform [K00922; EC 2.7.1.153]
- PIK3R1 (101655654): phosphatidylinositol 3-kinase regulatory subunit alpha isoform X1 [K02649]
- PIK3R2 (101659995): phosphatidylinositol 3-kinase regulatory subunit beta [K02649]
- 101657368: phosphoinositide-3-kinase regulatory subunit alpha/beta/delta [K02649]
- AKT2 (101643102): RAC-beta serine/threonine-protein kinase [K04456; EC 2.7.11.1]
- AKT1 (101649881): RAC-alpha serine/threonine-protein kinase [K04456; EC 2.7.11.1]
- AKT3 (101655315): RAC-gamma serine/threonine-protein kinase isoform X1 [K04456; EC 2.7.11.1]
- MTOR (101664135): serine/threonine-protein kinase mTOR isoform X1 [K07203; EC 2.7.11.1]
- GSK3B (101657537): glycogen synthase kinase-3 beta isoform X1 [K03083; EC 2.7.11.26]
- GYS1 (101651083): glycogen [starch] synthase, muscle [K00693; EC 2.4.1.11]
- GYS2 (101650073): glycogen [starch] synthase, liver [K00693; EC 2.4.1.11]
- TBC1D4 (101655785): TBC1 domain family member 4 [K17902]
- 101645415: mitochondrial pyruvate carrier-like protein [K22138]
- MPC1 (101663910): mitochondrial pyruvate carrier 1 [K22138]
- MPC1L (101654038): mitochondrial pyruvate carrier 1-like protein [K22138]
- MPC2 (101656380): mitochondrial pyruvate carrier 2 [K22139]
- PDHA1 (101650368): pyruvate dehydrogenase E1 component subunit alpha, somatic form, mitochondrial isoform X2 [K00161; EC 1.2.4.1]
- PDHA2 (101662434): pyruvate dehydrogenase E1 component subunit alpha, testis-specific form, mitochondrial [K00161; EC 1.2.4.1]
- 101659257: pyruvate dehydrogenase E1 component subunit alpha, somatic form, mitochondrial-like [K00161; EC 1.2.4.1]
- PDHB (101650016): pyruvate dehydrogenase E1 component subunit beta, mitochondrial [K00162; EC 1.2.4.1]
- ND1 (802330): NADH dehydrogenase subunit 1 [K03878; EC 7.1.1.2]
- ND2 (802331): NADH dehydrogenase subunit 2 [K03879; EC 7.1.1.2]
- ND3 (802332): NADH dehydrogenase subunit 3 [K03880; EC 7.1.1.2]
- ND4 (802333): NADH dehydrogenase subunit 4 [K03881; EC 7.1.1.2]
- ND4L (802334): NADH dehydrogenase subunit 4L [K03882; EC 7.1.1.2]
- ND5 (802335): NADH dehydrogenase subunit 5 [K03883; EC 7.1.1.2]
- ND6 (802336): NADH dehydrogenase subunit 6 [K03884; EC 7.1.1.2]
- NDUFV1 (101654446): NADH dehydrogenase [ubiquinone] flavoprotein 1, mitochondrial [K03942; EC 7.1.1.2]
- NDUFV2 (101648307): NADH dehydrogenase [ubiquinone] flavoprotein 2, mitochondrial [K03943; EC 7.1.1.2]
- NDUFV3 (101649115): NADH dehydrogenase [ubiquinone] flavoprotein 3, mitochondrial isoform X2 [K03944]
- NDUFA1 (115871646): NADH dehydrogenase [ubiquinone] 1 alpha subcomplex subunit 1 [K03945]
- NDUFA2 (101652658): NADH dehydrogenase [ubiquinone] 1 alpha subcomplex subunit 2 [K03946]
- 105979080: NADH dehydrogenase [ubiquinone] 1 alpha subcomplex subunit 2-like [K03946]
- NDUFA3 (101642634): NADH dehydrogenase [ubiquinone] 1 alpha subcomplex subunit 3 [K03947]
- 115871468: cytochrome c oxidase subunit NDUFA4-like [K03948]
- 115871615: cytochrome c oxidase subunit NDUFA4-like [K03948]
- 115871629: cytochrome c oxidase subunit NDUFA4-like [K03948]
- COXFA4 (101654708): cytochrome c oxidase subunit NDUFA4 [K03948]
- 115873240: cytochrome c oxidase subunit NDUFA4-like [K03948]
- COXFA4L2 (101654892): NADH dehydrogenase [ubiquinone] 1 alpha subcomplex subunit 4-like 2 [K03948]
- 101660982: NADH dehydrogenase [ubiquinone] 1 alpha subcomplex subunit 5 [K03949]
- 101639113: NADH dehydrogenase [ubiquinone] 1 alpha subcomplex subunit 5-like [K03949]
- NDUFA5 (101655451): NADH dehydrogenase [ubiquinone] 1 alpha subcomplex subunit 5 [K03949]
- NDUFA6 (101653317): NADH dehydrogenase [ubiquinone] 1 alpha subcomplex subunit 6 [K03950]
- NDUFA7 (101653949): NADH dehydrogenase [ubiquinone] 1 alpha subcomplex subunit 7 [K03951]
- NDUFA8 (101641344): NADH dehydrogenase [ubiquinone] 1 alpha subcomplex subunit 8 [K03952]
- 101657923: LOW QUALITY PROTEIN: NADH dehydrogenase [ubiquinone] 1 alpha subcomplex subunit 9, mitochondrial [K03953]
- 101654342: acyl carrier protein, mitochondrial-like [K03955]
- 101642903: acyl carrier protein, mitochondrial [K03955]
- 101658197: acyl carrier protein, mitochondrial-like [K03955]
- NDUFAB1 (101658798): acyl carrier protein, mitochondrial [K03955]
- NDUFA11 (101644308): NADH dehydrogenase [ubiquinone] 1 alpha subcomplex subunit 11 [K03956]
- 115869492: NADH dehydrogenase [ubiquinone] 1 alpha subcomplex subunit 12-like [K11352]
- 101660948: NADH dehydrogenase [ubiquinone] 1 alpha subcomplex subunit 12-like [K11352]
- NDUFA12 (101657908): NADH dehydrogenase [ubiquinone] 1 alpha subcomplex subunit 12 [K11352]
- NDUFA13 (101644575): NADH dehydrogenase [ubiquinone] 1 alpha subcomplex subunit 13 [K11353]
- NDUFB1 (115868737): NADH dehydrogenase [ubiquinone] 1 beta subcomplex subunit 1 [K03957]
- 115873199: NADH dehydrogenase [ubiquinone] 1 beta subcomplex subunit 1 [K03957]
- 115869395: NADH dehydrogenase [ubiquinone] 1 beta subcomplex subunit 1-like [K03957]
- NDUFB2 (101656638): NADH dehydrogenase [ubiquinone] 1 beta subcomplex subunit 2, mitochondrial [K03958]
- 115872092: NADH dehydrogenase [ubiquinone] 1 beta subcomplex subunit 3-like [K03959]
- NDUFB3 (115872006): NADH dehydrogenase [ubiquinone] 1 beta subcomplex subunit 3 [K03959]
- NDUFB4 (101654519): NADH dehydrogenase [ubiquinone] 1 beta subcomplex subunit 4 [K03960]
- NDUFB5 (101643828): NADH dehydrogenase [ubiquinone] 1 beta subcomplex subunit 5, mitochondrial [K03961]
- NDUFB6 (101640401): NADH dehydrogenase [ubiquinone] 1 beta subcomplex subunit 6 [K03962]
- NDUFB7 (101643885): NADH dehydrogenase [ubiquinone] 1 beta subcomplex subunit 7 [K03963]
- 101647046: NADH dehydrogenase [ubiquinone] 1 beta subcomplex subunit 7-like [K03963]
- NDUFB8 (101664420): NADH dehydrogenase [ubiquinone] 1 beta subcomplex subunit 8, mitochondrial [K03964]
- NDUFB9 (101654859): NADH dehydrogenase [ubiquinone] 1 beta subcomplex subunit 9 [K03965]
- NDUFB10 (101658030): NADH dehydrogenase [ubiquinone] 1 beta subcomplex subunit 10 [K03966]
- NDUFB11 (101649968): NADH dehydrogenase [ubiquinone] 1 beta subcomplex subunit 11, mitochondrial [K11351]
- NDUFS1 (101644338): NADH-ubiquinone oxidoreductase 75 kDa subunit, mitochondrial [K03934; EC 7.1.1.2]
- NDUFS2 (101658539): NADH dehydrogenase [ubiquinone] iron-sulfur protein 2, mitochondrial [K03935; EC 7.1.1.2]
- NDUFS3 (101651179): NADH dehydrogenase [ubiquinone] iron-sulfur protein 3, mitochondrial isoform X1 [K03936; EC 7.1.1.2]
- NDUFS4 (101651054): NADH dehydrogenase [ubiquinone] iron-sulfur protein 4, mitochondrial [K03937]
- NDUFS5 (101643499): NADH dehydrogenase [ubiquinone] iron-sulfur protein 5 [K03938]
- NDUFS6 (101660829): NADH dehydrogenase [ubiquinone] iron-sulfur protein 6, mitochondrial [K03939]
- NDUFS7 (101640767): NADH dehydrogenase [ubiquinone] iron-sulfur protein 7, mitochondrial isoform X2 [K03940; EC 7.1.1.2]
- NDUFS8 (101655488): NADH dehydrogenase [ubiquinone] iron-sulfur protein 8, mitochondrial [K03941; EC 7.1.1.2]
- 101657196: NADH dehydrogenase [ubiquinone] 1 subunit C1, mitochondrial [K03967]
- NDUFC1 (101649217): NADH dehydrogenase [ubiquinone] 1 subunit C1, mitochondrial [K03967]
- 101647009: NADH dehydrogenase [ubiquinone] 1 subunit C2 [K03968]
- SDHA (101640009): succinate dehydrogenase [ubiquinone] flavoprotein subunit, mitochondrial [K00234; EC 1.3.5.1]
- SDHB (101653242): succinate dehydrogenase [ubiquinone] iron-sulfur subunit, mitochondrial [K00235; EC 1.3.5.1]
- 101660670: succinate dehydrogenase cytochrome b560 subunit, mitochondrial-like [K00236]
- SDHC (101660430): succinate dehydrogenase cytochrome b560 subunit, mitochondrial [K00236]
- SDHD (101640820): succinate dehydrogenase [ubiquinone] cytochrome b small subunit, mitochondrial [K00237]
- 101644773: cytochrome b-c1 complex subunit Rieske, mitochondrial [K00411; EC 7.1.1.8]
- CYTB (802338): cytochrome b [K00412]
- 101641779: cytochrome c1, heme protein, mitochondrial [K00413]
- 101639006: cytochrome b-c1 complex subunit 1, mitochondrial [K00414]
- 101658800: cytochrome b-c1 complex subunit 2, mitochondrial [K00415]
- 101641378: cytochrome b-c1 complex subunit 6, mitochondrial [K00416]
- 101660663: cytochrome b-c1 complex subunit 7-like [K00417]
- 101655377: cytochrome b-c1 complex subunit 7 [K00417]
- 115870168: cytochrome b-c1 complex subunit 7-like [K00417]
- 101655167: cytochrome b-c1 complex subunit 8 [K00418]
- 101649136: cytochrome b-c1 complex subunit 9 [K00419]
- 101647848: cytochrome b-c1 complex subunit 10-like [K00420]
- 101646763: cytochrome b-c1 complex subunit 10 [K00420]
- 101641433: cytochrome b-c1 complex subunit 10-like [K00420]
- COX3 (802329): cytochrome c oxidase subunit III [K02262]
- COX1 (802327): cytochrome c oxidase subunit I [K02256; EC 7.1.1.9]
- COX2 (802328): cytochrome c oxidase subunit II [K02261]
- 101662244: cytochrome c oxidase subunit 4 isoform 1, mitochondrial [K02263]
- 101644516: cytochrome c oxidase subunit 4 isoform 2, mitochondrial [K02263]
- 101663125: cytochrome c oxidase subunit 5A, mitochondrial [K02264]
- 105979674: cytochrome c oxidase subunit 5A, mitochondrial [K02264]
- 101645126: cytochrome c oxidase subunit 5B, mitochondrial-like [K02265]
- 101657136: cytochrome c oxidase subunit 5B, mitochondrial-like [K02265]
- 101641935: cytochrome c oxidase subunit 5B, mitochondrial [K02265]
- 105979995: cytochrome c oxidase subunit 5B, mitochondrial [K02265]
- 101656692: cytochrome c oxidase subunit 6A2, mitochondrial [K02266]
- 101660222: LOW QUALITY PROTEIN: cytochrome c oxidase subunit 6A1, mitochondrial [K02266]
- 101640324: cytochrome c oxidase subunit 6B1-like [K02267]
- 101654913: cytochrome c oxidase subunit 6B1-like [K02267]
- 101649535: cytochrome c oxidase subunit 6B1-like [K02267]
- 115868703: cytochrome c oxidase subunit 6B1-like [K02267]
- 101655402: cytochrome c oxidase subunit 6B2 [K02267]
- 101657672: cytochrome c oxidase subunit 6B1 [K02267]
- 115869234: cytochrome c oxidase subunit 6B1-like [K02267]
- 115868698: cytochrome c oxidase subunit 6C isoform X2 [K02268]
- 115871260: cytochrome c oxidase subunit 7A2, mitochondrial-like [K02270]
- 101652550: cytochrome c oxidase subunit 7A2, mitochondrial [K02270]
- 115871755: cytochrome c oxidase subunit 7A1, mitochondrial [K02270]
- 101663987: cytochrome c oxidase subunit 7A1, mitochondrial [K02270]
- COX7A2L (101651542): cytochrome c oxidase subunit 7A-related protein, mitochondrial [K02270]
- 115868983: cytochrome c oxidase subunit 7A2, mitochondrial-like [K02270]
- 101655666: cytochrome c oxidase subunit 7B2, mitochondrial [K02271]
- 101650318: cytochrome c oxidase subunit 7B, mitochondrial [K02271]
- 115871644: cytochrome c oxidase subunit 7C, mitochondrial-like [K02272]
- 115872385: cytochrome c oxidase subunit 7C, mitochondrial-like [K02272]
- 123522755: cytochrome c oxidase subunit 7C, mitochondrial-like [K02272]
- 115873769: cytochrome c oxidase subunit 7C, mitochondrial [K02272]
- 115868264: cytochrome c oxidase subunit 7C, mitochondrial-like [K02272]
- 115868682: cytochrome c oxidase subunit 7C, mitochondrial-like [K02272]
- 115869232: cytochrome c oxidase subunit 7C, mitochondrial-like [K02272]
- 115872049: cytochrome c oxidase subunit 8A, mitochondrial-like [K02273]
- 115872554: cytochrome c oxidase subunit 8A, mitochondrial-like [K02273]
- 115872007: cytochrome c oxidase subunit 8A, mitochondrial [K02273]
- ATP5F1A (101647414): ATP synthase subunit alpha, mitochondrial [K02132]
- ATP5F1B (101659808): ATP synthase subunit beta, mitochondrial [K02133; EC 7.1.2.2]
- 101648654: ATP synthase subunit gamma, mitochondrial-like [K02136]
- ATP5F1C (101640525): ATP synthase subunit gamma, mitochondrial [K02136]
- 101641389: ATP synthase subunit delta, mitochondrial [K02134]
- 101650207: ATP synthase subunit delta, mitochondrial-like [K02134]
- ATP5F1E (115871972): ATP synthase subunit epsilon, mitochondrial [K02135]
- 115868774: LOW QUALITY PROTEIN: ATP synthase subunit epsilon, mitochondrial-like [K02135]
- ATP6 (802337): ATP synthase F0 subunit 6 [K02126]
- 101649586: ATP synthase F(0) complex subunit B1, mitochondrial-like [K02127]
- ATP5PB (101662086): ATP synthase F(0) complex subunit B1, mitochondrial [K02127]
- 101642029: ATP synthase F(0) complex subunit C1, mitochondrial-like [K02128]
- 101638576: ATP synthase F(0) complex subunit C2, mitochondrial-like [K02128]
- 105979491: ATP synthase F(0) complex subunit C2, mitochondrial-like [K02128]
- ATP5MC3 (101657495): ATP synthase F(0) complex subunit C3, mitochondrial [K02128]
- 105979765: LOW QUALITY PROTEIN: ATP synthase F(0) complex subunit C3, mitochondrial-like [K02128]
- 101651440: ATP synthase F(0) complex subunit C3, mitochondrial-like [K02128]
- ATP5MC1 (101654301): ATP synthase F(0) complex subunit C1, mitochondrial [K02128]
- ATP5MC2 (101660847): ATP synthase F(0) complex subunit C2, mitochondrial isoform X1 [K02128]
- 105979066: LOW QUALITY PROTEIN: ATP synthase F(0) complex subunit C3, mitochondrial-like [K02128]
- 101658560: ATP synthase subunit d, mitochondrial-like [K02138]
- ATP5PD (101663222): ATP synthase subunit d, mitochondrial [K02138]
- 101648762: ATP synthase subunit d, mitochondrial-like [K02138]
- 101643680: ATP synthase subunit d, mitochondrial-like isoform X1 [K02138]
- 101640972: ATP synthase subunit O, mitochondrial-like [K02137]
- ATP5PO (101661561): ATP synthase subunit O, mitochondrial [K02137]
- 101653269: ATP synthase-coupling factor 6, mitochondrial-like [K02131]
- ATP5PF (101655801): ATP synthase-coupling factor 6, mitochondrial isoform X1 [K02131]
- 101638485: ATP synthase-coupling factor 6, mitochondrial-like [K02131]
- ATP8 (802326): ATP synthase F0 subunit 8 [K02125]
- VDAC1 (101656727): voltage-dependent anion-selective channel protein 1 [K05862]
- 101653907: voltage-dependent anion-selective channel protein 1-like [K05862]
- VDAC2 (101649902): voltage-dependent anion-selective channel protein 2 [K15040]
- VDAC3 (101642569): voltage-dependent anion-selective channel protein 3 isoform X2 [K15041]
- SLC25A5 (101638395): ADP/ATP translocase 2 [K05863]
- SLC25A31 (101643848): ADP/ATP translocase 4 [K05863]
- 101648707: ADP/ATP translocase 2 [K05863]
- 101655091: ADP/ATP translocase 3 [K05863]
- SLC25A4 (101646088): ADP/ATP translocase 1 [K05863]
- 101653289: LOW QUALITY PROTEIN: ADP/ATP translocase 2-like [K05863]
- 101649341: ADP/ATP translocase 2-like [K05863]
- 101642037: LOW QUALITY PROTEIN: peptidyl-prolyl cis-trans isomerase F, mitochondrial-like [K09565; EC 5.2.1.8]
- PPIF (101638230): peptidyl-prolyl cis-trans isomerase F, mitochondrial [K09565; EC 5.2.1.8]
- PRKCG (101651846): protein kinase C gamma type [K19663; EC 2.7.11.13]
- NOS3 (101644765): nitric oxide synthase, endothelial [K13242; EC 1.14.13.39]
- GAPDH (101659943): glyceraldehyde-3-phosphate dehydrogenase [K00134; EC 1.2.1.12]
- 105978642: glyceraldehyde-3-phosphate dehydrogenase-like [K00134; EC 1.2.1.12]
- 101645056: glyceraldehyde-3-phosphate dehydrogenase-like [K00134; EC 1.2.1.12]
- 101659821: glyceraldehyde-3-phosphate dehydrogenase-like [K00134; EC 1.2.1.12]
- 101652698: glyceraldehyde-3-phosphate dehydrogenase-like isoform X1 [K00134; EC 1.2.1.12]
- 101644672: glyceraldehyde-3-phosphate dehydrogenase-like [K00134; EC 1.2.1.12]
- 101652412: glyceraldehyde-3-phosphate dehydrogenase-like [K00134; EC 1.2.1.12]
- 101640691: glyceraldehyde-3-phosphate dehydrogenase isoform X1 [K00134; EC 1.2.1.12]
- 105979225: glyceraldehyde-3-phosphate dehydrogenase-like [K00134; EC 1.2.1.12]
- 115871329: glyceraldehyde-3-phosphate dehydrogenase-like [K00134; EC 1.2.1.12]
- PARP1 (101654058): poly [ADP-ribose] polymerase 1 [K24070; EC 2.4.2.30]
- 101645792: glucose-6-phosphate 1-dehydrogenase-like [K00036; EC 1.1.1.49, 1.1.1.363]
- 101650765: glucose-6-phosphate 1-dehydrogenase-like [K00036; EC 1.1.1.49, 1.1.1.363]
- G6PD (101648646): glucose-6-phosphate 1-dehydrogenase isoform X2 [K00036; EC 1.1.1.49, 1.1.1.363]
- GSR (101662378): glutathione reductase, mitochondrial [K00383; EC 1.8.1.7]
- TGFBR1 (101652427): TGF-beta receptor type-1 [K04674; EC 2.7.11.30]
- TGFBR2 (101660774): TGF-beta receptor type-2 [K04388; EC 2.7.11.30]
- SMAD2 (101642964): mothers against decapentaplegic homolog 2 isoform X1 [K04500]
- SMAD3 (105979476): mothers against decapentaplegic homolog 3 [K23605]
- PLCB3 (101651304): 1-phosphatidylinositol 4,5-bisphosphate phosphodiesterase beta-3 isoform X1 [K05858; EC 3.1.4.11]
- 101650582: 1-phosphatidylinositol 4,5-bisphosphate phosphodiesterase beta-2 [K05858; EC 3.1.4.11]
- PLCB1 (101647679): 1-phosphatidylinositol 4,5-bisphosphate phosphodiesterase beta-1 [K05858; EC 3.1.4.11]
- PLCB4 (101656854): 1-phosphatidylinositol 4,5-bisphosphate phosphodiesterase beta-4 isoform X3 [K05858; EC 3.1.4.11]
- 101656494: angiotensin-converting enzyme-like protein Ace3 [K01283; EC 3.4.15.1]
- 101656382: angiotensin-converting enzyme [K01283; EC 3.4.15.1]

[Compounds on the reference map, across all species]
H2O; ATP; NADPH; NADP+; Pyruvate; Acetyl-CoA; Hydrogen peroxide; D-Glucose; UDP-N-acetyl-alpha-D-glucosamine; Glutathione; Calcium cation; D-Fructose 6-phosphate; D-Glucose 6-phosphate; D-Fructose; D-Glyceraldehyde 3-phosphate; Glutathione disulfide; Fatty acid; Diacylglycerol; N-Acylsphingosine; 3-Phospho-D-glyceroyl phosphate; L-Carnitine; D-Glucosamine 6-phosphate; Starch; Nitric oxide; Methylglyoxal; Superoxide; D-Sorbitol; Angiotensin I; Angiotensin II; Long-chain acyl-CoA; Phosphatidylinositol-3,4,5-trisphosphate; alpha-D-Glucosamine 1-phosphate; Hydroxyl radical; [Protein]-N(epsilon)-(carboxymethyl)lysine; [Protein]-N(epsilon)-(carboxyethyl)lysine; [Protein]-pyrraline; [Protein]-pentosidine; Fructose 3-phosphate; 3-Deoxyglucosone

Name of this pathway: Diabetic cardiomyopathy - Echinops telfairi (small Madagascar hedgehog)
KEGG pathway etf05415
Class: Human Diseases > Cardiovascular disease

Diabetic cardiomyopathy has been defined as left ventricular dysfunction that occurs among patients with diabetes mellitus independent of a recognized cause such as coronary artery disease or hypertension. The pathogenesis of diabetic cardiomyopathy broadly involves hyperglycemia, increased circulating fatty acids, and insulin resistance contributing to reactive oxygen species (ROS) generation, mitochondrial dysfunction, impaired calcium metabolism, Renin-Angiotensin System (RAS) activation, and altered substrate metabolism. These effects result in cardiac fibrosis, hypertrophy, cardiomyocyte death, contractile dysfunction, endothelial cell damage and eventually heart failure. In the process of cardiac fibrosis, cardiac fibroblasts are the final effector cell.

[Related pathways]
- Glycolysis / Gluconeogenesis; Citrate cycle (TCA cycle); Oxidative phosphorylation; Amino sugar and nucleotide sugar metabolism; PPAR signaling pathway; Sphingolipid signaling pathway; mTOR signaling pathway; Apoptosis; Cardiac muscle contraction; TGF-beta signaling pathway; Renin-angiotensin system; Insulin signaling pathway; Type II diabetes mellitus; Insulin resistance; AGE-RAGE signaling pathway in diabetic complications; Type I diabetes mellitus
